Organism: Vespula pensylvanica. Proteins placed by automatic annotation (unreviewed entries).

Member: diacylglycerol kinase (ATP) (EC 2.7.1.107); ceramide kinase (EC 2.7.1.138); acylglycerol kinase (EC 2.7.1.94). Genes: H0235_001517 (A0A834PFW0)
  a 1,2-diacyl-sn-glycerol + ATP = a 1,2-diacyl-sn-glycero-3-phosphate + ADP + H(+) [RHEA:10272]
  1,2-di-(9Z-octadecenoyl)-sn-glycerol + ATP = 1,2-di-(9Z-octadecenoyl)-sn-glycero-3-phosphate + ADP + H(+) [RHEA:40327]
  a 1-acyl-sn-glycerol + ATP = a 1-acyl-sn-glycero-3-phosphate + ADP + H(+) [RHEA:33747]
  1-(5Z,8Z,11Z,14Z-eicosatetraenoyl)-sn-glycerol + ATP = 1-(5Z,8Z,11Z,14Z-eicosatetraenoyl)-sn-glycero-3-phosphate + ADP + H(+) [RHEA:43328]
  1-hexadecanoyl-sn-glycerol + ATP = 1-hexadecanoyl-sn-glycero-3-phosphate + ADP + H(+) [RHEA:43308]
  N-(hexanoyl)sphing-4-enine + ATP = N-hexanoylsphing-4-enine 1-phosphate + ADP + H(+) [RHEA:43312]
  2-(5Z,8Z,11Z,14Z-eicosatetraenoyl)-glycerol + ATP = 2-(5Z,8Z,11Z,14Z-eicosatetraenoyl)-sn-glycero-3-phosphate + ADP + H(+) [RHEA:43316]
  a 2-acylglycerol + ATP = a 2-acyl-sn-glycerol 3-phosphate + ADP + H(+) [RHEA:39847]
  1-(9Z-octadecenoyl)-sn-glycerol + ATP = 1-(9Z-octadecenoyl)-sn-glycero-3-phosphate + ADP + H(+) [RHEA:41079]
  an N-acylsphing-4-enine + ATP = an N-acylsphing-4-enine 1-phosphate + ADP + H(+) [RHEA:17929]
  a monoacylglycerol + ATP = a monoacyl-sn-glycero-3-phosphate + ADP + H(+) [RHEA:19293]
Other members. Genes: H0235_016181 (A0A834K130)

Pathway: glycerolipid metabolism (lipid metabolism) in Vespula pensylvanica.
